Mycolic acid biosynthesis in Thermomonospora echinospora

Class: Lipid metabolism. Proteins placed by automatic annotation (unreviewed entries).

Member: enoyl-[acyl-carrier-protein] reductase (NADH) (EC 1.3.1.9). Genes: SAMN04489712_108182 (A0A1H6C025)
  a 2,3-saturated acyl-[ACP] + NAD(+) = a (2E)-enoyl-[ACP] + NADH + H(+) [RHEA:10240]
